A KEGG organism pathway
Organism: Enterobacteriaceae bacterium S05 (Prokaryotes > Bacteria > Enterobacteria > unclassified Enterobacteriaceae)
The steps and any description are KEGG's general ones. This genome's genes are matched to them by orthology.

[Reactions]
Phosphonoacetaldehyde => Acetaldehyde. Phosphonoacetaldehyde + H2O <=> Acetaldehyde + Orthophosphate (R00747, EC 3.11.1.1). Catalysed by phosphonoacetaldehyde hydrolase: CUC76_15795.
Methylphosphonate => alpha-D-Ribose 1-methylphosphonate 5-triphosphate. ATP + Methylphosphonate <=> alpha-D-Ribose 1-methylphosphonate 5-triphosphate + Adenine (R10185, EC 2.7.8.37). Catalysed by alpha-D-ribose 1-methylphosphonate 5-triphosphate synthase subunit PhnL: phnL (CUC76_13605); alpha-D-ribose 1-methylphosphonate 5-triphosphate synthase subunit PhnI: CUC76_13590; alpha-D-ribose 1-methylphosphonate 5-triphosphate synthase subunit PhnH: CUC76_13585; alpha-D-ribose 1-methylphosphonate 5-triphosphate synthase subunit PhnG: phnG (CUC76_13580).
alpha-D-Ribose 1-methylphosphonate 5-triphosphate => alpha-D-Ribose 1-methylphosphonate 5-phosphate. alpha-D-Ribose 1-methylphosphonate 5-triphosphate + H2O <=> alpha-D-Ribose 1-methylphosphonate 5-phosphate + Diphosphate (R10186, EC 3.6.1.63). Catalysed by alpha-D-ribose 1-methylphosphonate 5-triphosphate diphosphatase: CUC76_13610.
alpha-D-Ribose 1-methylphosphonate 5-phosphate => Methane + alpha-D-Ribose 1,2-cyclic phosphate 5-phosphate. alpha-D-Ribose 1-methylphosphonate 5-phosphate + S-Adenosyl-L-methionine + Reduced acceptor <=> alpha-D-Ribose 1,2-cyclic phosphate 5-phosphate + Methane + L-Methionine + 5'-Deoxyadenosine + Acceptor (R10204, EC 4.7.1.1). Catalysed by alpha-D-ribose 1-methylphosphonate 5-phosphate C-P lyase: CUC76_13595.
alpha-D-Ribose 1,2-cyclic phosphate 5-phosphate => D-Ribose 1,5-bisphosphate. alpha-D-Ribose 1,2-cyclic phosphate 5-phosphate + H2O <=> D-Ribose 1,5-bisphosphate (R10205, EC 3.1.4.55). Catalysed by phosphoribosyl 1,2-cyclic phosphate phosphodiesterase: CUC76_13620.
2-Aminoethylphosphonate => Phosphonoacetaldehyde. 2-Aminoethylphosphonate + Pyruvate <=> Phosphonoacetaldehyde + L-Alanine (R04152, EC 2.6.1.37). Catalysed by 2-aminoethylphosphonate-pyruvate transaminase: phnW (CUC76_15800).

The pathway described above: Phosphonate and phosphinate metabolism - Enterobacteriaceae bacterium S05
KEGG pathway ebu00440
Class: Metabolism > Metabolism of other amino acids
